A KEGG organism pathway
Organism: Mannheimia pernigra 17CN0883 (Prokaryotes > Bacteria > other Gammaproteobacteria > Mannheimia)
Genes are placed on KEGG's reference pathway by orthology. The organism may not use every step.

Reaction sequence 1
1) L-Aspartate => 4-Phospho-L-aspartate. ATP + L-Aspartate <=> ADP + 4-Phospho-L-aspartate (R00480, EC 2.7.2.4). Catalysed by aspartate kinase: lysC (HV560_07940); bifunctional aspartokinase / homoserine dehydrogenase 1: thrA (HV560_09750).
2) 4-Phospho-L-aspartate => L-Aspartate 4-semialdehyde. L-Aspartate 4-semialdehyde + Orthophosphate + NADP+ <=> 4-Phospho-L-aspartate + NADPH + H+ (R02291, EC 1.2.1.11). Catalysed by aspartate-semialdehyde dehydrogenase: asd (HV560_05520).
3) L-Aspartate 4-semialdehyde <=> L-Homoserine. L-Homoserine + NAD+ <=> L-Aspartate 4-semialdehyde + NADH + H+ (R01773, EC 1.1.1.3). Catalysed by bifunctional aspartokinase / homoserine dehydrogenase 1: thrA. Alternatively: L-Homoserine + NADP+ <=> L-Aspartate 4-semialdehyde + NADPH + H+ (R01775, EC 1.1.1.3). Catalysed by bifunctional aspartokinase / homoserine dehydrogenase 1: thrA.
4) L-Homoserine => O-Phospho-L-homoserine. ATP + L-Homoserine <=> ADP + O-Phospho-L-homoserine (R01771, EC 2.7.1.39). Catalysed by homoserine kinase: thrB (HV560_09755).
5) O-Phospho-L-homoserine => L-Threonine. O-Phospho-L-homoserine + H2O <=> L-Threonine + Orthophosphate (R01466, EC 4.2.3.1). Catalysed by threonine synthase: thrC (HV560_03500).

Reaction sequence 2
1) 3-Phospho-D-glycerate <=> 3-Phosphonooxypyruvate. 3-Phospho-D-glycerate + NAD+ <=> 3-Phosphonooxypyruvate + NADH + H+ (R01513, EC 1.1.1.95). Catalysed by D-3-phosphoglycerate dehydrogenase / 2-oxoglutarate reductase: serA (HV560_00445).
2) 3-Phosphonooxypyruvate <=> O-Phospho-L-serine. O-Phospho-L-serine + 2-Oxoglutarate <=> 3-Phosphonooxypyruvate + L-Glutamate (R04173, EC 2.6.1.52). Catalysed by phosphoserine aminotransferase: serC (HV560_07630).
3) O-Phospho-L-serine => L-Serine. O-Phospho-L-serine + H2O <=> L-Serine + Orthophosphate (R00582, EC 3.1.3.3). Catalysed by phosphoserine phosphatase: serB (HV560_10220).

Further reactions
L-Aspartate 4-semialdehyde => L-2,4-Diaminobutanoate. L-Glutamate + L-Aspartate 4-semialdehyde <=> 2-Oxoglutarate + L-2,4-Diaminobutanoate (R06977, EC 2.6.1.76). Catalysed by diaminobutyrate-2-oxoglutarate transaminase: HV560_01065.
Glycine <=> L-Serine. 5,10-Methylenetetrahydrofolate + Glycine + H2O <=> Tetrahydrofolate + L-Serine (R00945, EC 2.1.2.1). Catalysed by glycine hydroxymethyltransferase: HV560_05115.
L-Serine => Pyruvate. L-Serine <=> Pyruvate + Ammonia (R00220, EC 4.3.1.19). Catalysed by threonine dehydratase: ilvA (HV560_00460).
Dihydrolipoylprotein => Lipoylprotein. Dihydrolipoylprotein + NAD+ <=> Lipoylprotein + NADH + H+ (R03815, EC 1.8.1.4). Catalysed by dihydrolipoyl dehydrogenase: lpdA (HV560_09515).
L-2,4-Diaminobutanoate => 1,3-Diaminopropane. L-2,4-Diaminobutanoate <=> 1,3-Diaminopropane + CO2 (R07650, EC 4.1.1.86). Catalysed by L-2,4-diaminobutyrate decarboxylase: HV560_01050.
L-Allothreonine => L-2-Amino-3-oxobutanoic acid. L-Allothreonine + NADP+ <=> L-2-Amino-3-oxobutanoic acid + NADPH + H+ (R10851, EC 1.1.1.381). Catalysed by 3-hydroxy acid dehydrogenase / malonic semialdehyde reductase: HV560_08190.
L-Threonine => 2-Oxobutanoate. L-Threonine <=> 2-Oxobutanoate + Ammonia (R00996, EC 4.3.1.19). Catalysed by threonine dehydratase: ilvA.
L-Serine <=> D-Serine (R00589, EC 5.1.1.10). Catalysed by amino-acid racemase: HV560_04235.
L-Serine => Phosphatidylserine. CDP-diacylglycerol + L-Serine <=> CMP + Phosphatidylserine (R01800, EC 2.7.8.8). Catalysed by CDP-diacylglycerol---serine O-phosphatidyltransferase: pssA (HV560_00330).
L-Serine => L-Tryptophan. L-Serine + Indoleglycerol phosphate <=> L-Tryptophan + D-Glyceraldehyde 3-phosphate + H2O (R02722, EC 4.2.1.20). Catalysed by tryptophan synthase alpha chain: trpA (HV560_08180); tryptophan synthase beta chain: trpB (HV560_08185).
D-Glycerate => 2-Phospho-D-glycerate. D-Glycerate + ATP <=> 2-Phospho-D-glycerate + ADP (R08572, EC 2.7.1.165). Catalysed by glycerate 2-kinase: HV560_02940.
2-Phospho-D-glycerate <=> 3-Phospho-D-glycerate (R01518, EC 5.4.2.11). Catalysed by 2,3-bisphosphoglycerate-dependent phosphoglycerate mutase: HV560_08345.

Name of this pathway: Glycine, serine and threonine metabolism - Mannheimia pernigra 17CN0883
KEGG pathway mpeg00260
Class: Metabolism > Amino acid metabolism

Modules complete in this genome
Serine biosynthesis, glycerate-3P => serine (M00020)
Threonine biosynthesis, aspartate => homoserine => threonine (M00018)
